Pathway: Vitamin B6 metabolism - Vanderwaltozyma polyspora
KEGG pathway vpo00750
Organism: Vanderwaltozyma polyspora (Eukaryotes > Fungi > Ascomycetes > Saccharomycetes)
Genes are placed on KEGG's reference pathway by orthology. The organism may not use every step.
Class: Metabolism > Metabolism of cofactors and vitamins

## Reactions
- 2-Oxo-3-hydroxy-4-phosphobutanoate <=> O-Phospho-4-hydroxy-L-threonine. O-Phospho-4-hydroxy-L-threonine + 2-Oxoglutarate <=> 2-Oxo-3-hydroxy-4-phosphobutanoate + L-Glutamate (R05085, EC 2.6.1.52). Catalysed by phosphoserine aminotransferase: Kpol_543p23.
- Pyridoxine phosphate => Pyridoxal phosphate. Pyridoxine phosphate + Oxygen <=> Hydrogen peroxide + Pyridoxal phosphate (R00278, EC 1.4.3.5). Catalysed by pyridoxamine 5'-phosphate oxidase: Kpol_1053p6, Kpol_526p14.
- D-Ribose 5-phosphate + D-Glyceraldehyde 3-phosphate + L-Glutamine => Pyridoxal phosphate. D-Ribose 5-phosphate + D-Glyceraldehyde 3-phosphate + L-Glutamine <=> Pyridoxal phosphate + L-Glutamate + 3 H2O + Orthophosphate (R10089, EC 4.3.3.6). Catalysed by pyridoxal 5'-phosphate synthase pdxS subunit: Kpol_467p16; pyridoxal 5'-phosphate synthase pdxT subunit: Kpol_467p17.
- O-Phospho-4-hydroxy-L-threonine => 4-Hydroxy-L-threonine. O-Phospho-4-hydroxy-L-threonine + H2O <=> 4-Hydroxy-L-threonine + Orthophosphate (R05086, EC 4.2.3.1). Catalysed by threonine synthase: Kpol_289p2.
- Pyridoxine <=> Pyridoxal. Pyridoxine + NADP+ <=> Pyridoxal + NADPH + H+ (R01708, EC 1.1.1.65). Catalysed by pyridoxine 4-dehydrogenase: Kpol_1039p78.
- Pyridoxal => Pyridoxal phosphate. ATP + Pyridoxal <=> ADP + Pyridoxal phosphate (R00174, EC 2.7.1.35). Catalysed by pyridoxine kinase: Kpol_1028p45, Kpol_480p2.
- Pyridoxine <=> Pyridoxal. Pyridoxine + Oxygen <=> Pyridoxal + Hydrogen peroxide (R01711, EC 1.4.3.5). Catalysed by pyridoxamine 5'-phosphate oxidase: Kpol_1053p6, Kpol_526p14.
- Pyridoxine => Pyridoxine phosphate. ATP + Pyridoxine <=> ADP + Pyridoxine phosphate (R01909, EC 2.7.1.35). Catalysed by pyridoxine kinase: Kpol_1028p45, Kpol_480p2.
- Pyridoxamine phosphate => Pyridoxal phosphate. Pyridoxamine phosphate + H2O + Oxygen <=> Pyridoxal phosphate + Ammonia + Hydrogen peroxide (R00277, EC 1.4.3.5). Catalysed by pyridoxamine 5'-phosphate oxidase: Kpol_1053p6, Kpol_526p14.
- Pyridoxamine <=> Pyridoxal. Pyridoxamine + H2O + Oxygen <=> Pyridoxal + Ammonia + Hydrogen peroxide (R01710, EC 1.4.3.5). Catalysed by pyridoxamine 5'-phosphate oxidase: Kpol_1053p6, Kpol_526p14.
- Pyridoxamine => Pyridoxamine phosphate. ATP + Pyridoxamine <=> ADP + Pyridoxamine phosphate (R02493, EC 2.7.1.35). Catalysed by pyridoxine kinase: Kpol_1028p45, Kpol_480p2.

## Modules complete in this genome
- Pyridoxal phosphate biosynthesis, R5P + glyceraldehyde-3P + glutamine => pyridoxal-P (M00916)
